Agrobacterium tumefaciens SJ002

Carbohydrate-active enzymes of this genome, by CAZy family (locus or protein name [GenBank protein]).
Taxonomy ID: 358
Lineage: cellular organisms; Bacteria; Pseudomonadati; Pseudomonadota; Alphaproteobacteria; Hyphomicrobiales; Rhizobiaceae; Rhizobium/Agrobacterium group; Agrobacterium; complex; Agrobacterium tumefaciens
Glycoside Hydrolases (GH) in 51 proteins; GlycosylTransferases (GT) in 50 proteins; Polysaccharide Lyases (PL) in 1 proteins; Carbohydrate Esterases (CE) in 4 proteins; Carbohydrate-Binding Modules (CBM) in 6 proteins

GH1
  FY139_01345 [UXT24275.1]
GH2
  FY139_15590 [UXT27016.1]
  FY139_21450 [UXT28090.1]
GH3
  FY139_16425 (NagZ) [UXT27168.1]
GH4
  FY139_00510 [UXT24116.1]
  FY139_00485 [UXT24111.1]
GH8
  FY139_08305 [UXT25552.1]
GH10
  FY139_20365 [UXT27885.1]
GH13
  FY139_05070 (AmyA) [UXT24941.1]
  FY139_11150 [UXT28635.1]
  FY139_19615 [UXT27752.1]
  FY139_26535 [UXT29172.1]
  FY139_25065 [UXT28891.1]
GH16
  FY139_06695 [UXT25245.1]
  FY139_04370 [UXT24819.1]
GH19
  FY139_12925 [UXT26517.1]
GH20
  FY139_21555 [UXT28110.1]
GH23
  FY139_13265 [UXT26579.1]
  FY139_09350 [UXT25753.1]
  FY139_20070 [UXT27832.1]
  FY139_18710 [UXT27588.1]
  FY139_18735 [UXT27593.1]
GH24
  FY139_07315 [UXT25361.1]
GH25
  FY139_18750 [UXT27596.1]
  FY139_23850 [UXT28540.1]
GH26
  FY139_08280 [UXT25547.1]
GH28
  FY139_09150 [UXT25713.1]
  FY139_00965 [UXT24203.1]
GH31
  FY139_08405 [UXT25572.1]
GH32
  FY139_12880 [UXT26510.1]
GH33
  FY139_05585 [UXT25039.1]
GH51
  FY139_09270 [UXT25737.1]
GH88
  FY139_05485 [UXT25021.1]
GH102
  FY139_22790 [UXT28346.1]
GH103
  FY139_05850 [UXT25086.1]
  FY139_23195 [UXT28419.1]
  FY139_21000 [UXT28008.1]
  FY139_18755 [UXT27597.1]
GH105
  FY139_00960 [UXT24202.1]
  FY139_09155 [UXT25714.1]
GH154
  FY139_05465 [UXT25017.1]
  FY139_09250 [UXT25733.1]
GHnc
  FY139_11040 [UXT26165.1]
  FY139_06755 [UXT25256.1]
  FY139_26670 [UXT29193.1]
  FY139_20770 [UXT27964.1]
  FY139_24675 [UXT28827.1]
GT1
  FY139_21535 [UXT28106.1]
  FY139_21525 [UXT28104.1]
GT2
  FY139_00800 [UXT24170.1]
  FY139_10580 [UXT26081.1]
  FY139_04390 [UXT24823.1]
  FY139_08270 [UXT25545.1]
  FY139_04355 [UXT24817.1]
  FY139_04380 [UXT24821.1]
  FY139_08295 (BcsA) [UXT25550.1]
  FY139_04345 [UXT24815.1]
  FY139_00845 [UXT24179.1]
  FY139_04385 [UXT24822.1]
  FY139_04785 [UXT24898.1]
  FY139_20370 [UXT27886.1]
  FY139_19230 [UXT27682.1]
  FY139_20375 [UXT27887.1]
GT4
  FY139_11460 [UXT26245.1]
  FY139_06720 [UXT25249.1]
  FY139_08475 [UXT25585.1]
  FY139_06715 [UXT25248.1]
  FY139_06760 [UXT25257.1]
  FY139_00850 [UXT24180.1]
  FY139_14260 [UXT26766.1]
  FY139_06725 [UXT25250.1]
  FY139_06775 [UXT25259.1]
  FY139_21490 [UXT28098.1]
  FY139_19625 [UXT27754.1]
  FY139_21530 [UXT28105.1]
  FY139_19060 [UXT27653.1]
GT4+GT4
  FY139_00810 [UXT24172.1]
GT5
  FY139_04265 (GlgA) [UXT24801.1]
GT19
  FY139_15005 (LpxB) [UXT26904.1]
GT21
  FY139_17330 [UXT28693.1]
GT26
  FY139_20385 [UXT28738.1]
GT28
  FY139_18645 (MurG) [UXT27576.1]
GT30
  FY139_11650 [UXT26281.1]
GT32
  FY139_12380 [UXT26413.1]
GT35
  FY139_04250 [UXT25898.1]
GT41
  FY139_04790 [UXT24899.1]
GT51
  FY139_14775 [UXT26860.1]
  FY139_12825 [UXT26500.1]
  FY139_06280 (PbpC) [UXT25165.1]
  FY139_23255 [UXT28430.1]
  FY139_22180 (MtgA) [UXT28746.1]
GT84+GH189+GH94
  FY139_22230 [UXT28239.1]
GT119
  FY139_18650 (FtsW) [UXT27577.1]
GT121
  FY139_10595 [UXT26084.1]
GTnc
  FY139_04375 [UXT24820.1]
  FY139_11785 [UXT26305.1]
  FY139_11115 (fragment) [UXT26180.1]
PL33
  FY139_05500 [UXT25024.1]
CE4
  FY139_20625 [UXT27935.1]
  FY139_19775 (PuuE) [UXT28725.1]
CE9
  FY139_21615 (NagA) [UXT28122.1]
CE11
  FY139_18600 [UXT27569.1]
CBM48+GH13
  FY139_04255 (GlgB) [UXT24799.1]
  FY139_04275 (GlgX) [UXT24803.1]
CBM50
  FY139_05890 [UXT25093.1]
  FY139_13465 [UXT26619.1]
  FY139_22925 (LysM) [UXT28372.1]
CBM50+CBM50
  FY139_16380 [UXT27160.1]